Pyrimidine degradation in Dorea formicigenerans ATCC 27755

Genome GCF_025150245.1 (Clostridia); 5 of 7 orthologous groups present.

- PncA, Ureidoacrylate amidohydrolase (COG1335; EC 3.5.1.110): NQ560_RS06865 (WP_005333050.1, 180 aa)
- RidA, Enamine deaminase RidA (COG0251; EC 3.5.99.10): NQ560_RS06535 (WP_040015327.1, 125 aa), NQ560_RS07175 (WP_040015462.1, 126 aa), NQ560_RS10770 (WP_161597503.1, 34 aa)
- NfnB, Malonic semialdehyde reductase (COG0778; EC 1.1.1.298): NQ560_RS01510 (WP_040015225.1, 196 aa), NQ560_RS04665 (WP_005335378.1, 168 aa), NQ560_RS10275 (WP_005334023.1, 192 aa), NQ560_RS11725 (WP_005334605.1, 172 aa), NQ560_RS13650 (WP_005333130.1, 179 aa)
- RutF, NADH-flavin reductase (COG1853; EC 1.5.1.42): NQ560_RS02815 (WP_005335968.1, 168 aa), NQ560_RS06460 (WP_005331528.1, 195 aa), NQ560_RS06580 (WP_005331488.1, 228 aa)
- UraA, Xanthine/uracil permease (COG2233): NQ560_RS05295 (WP_005335668.1, 446 aa), NQ560_RS07030 (WP_005332984.1, 466 aa), NQ560_RS08680 (WP_005331067.1, 418 aa)
Not found in this genome: SsuD (COG2141), YdfG (COG4221)
